GDP-alpha-D-mannose biosynthesis in Baudoinia panamericana UAMH 10762

Class: Nucleotide-sugar biosynthesis. Proteins placed by automatic annotation (unreviewed entries).

Sub-pathway: alpha-D-mannose 1-phosphate from D-fructose 6-phosphate
Step 1 of 2: mannose-6-phosphate isomerase (EC 5.3.1.8). Genes: BAUCODRAFT_31721 (M2N5V0), BAUCODRAFT_34906 (M2N754)
  D-mannose 6-phosphate = D-fructose 6-phosphate [RHEA:12356]
Step 2 of 2: phosphomannomutase (EC 5.4.2.8). Genes: BAUCODRAFT_80067 (M2MYE6)
  alpha-D-mannose 1-phosphate = D-mannose 6-phosphate [RHEA:11140]

Sub-pathway: GDP-alpha-D-mannose from alpha-D-mannose 1-phosphate (GTP route)
Step 1 of 1: mannose-1-phosphate guanylyltransferase (EC 2.7.7.13). Genes: BAUCODRAFT_146867 (M2NG83)
  alpha-D-mannose 1-phosphate + GTP + H(+) = GDP-alpha-D-mannose + diphosphate [RHEA:15229]
